Fatty acid elongation - Glycine soja (wild soybean)
KEGG pathway gsj00062
Organism: Glycine soja (wild soybean) (Eukaryotes > Plants > Eudicots > Pea family)
Projected from a reference pathway through KEGG orthologs, so not all of it need apply to this organism.
Class: Metabolism > Lipid metabolism

Reactions:
  trans-2,3-Dehydroacyl-CoA => Acyl-CoA. Acyl-CoA + NADP+ <=> trans-2,3-Dehydroacyl-CoA + NADPH + H+ (R07162, EC 1.3.1.38). Catalysed by mitochondrial enoyl-[acyl-carrier protein] reductase / trans-2-enoyl-CoA reductase: 114372882.
  trans-Hex-2-enoyl-CoA => Hexanoyl-CoA. trans-Hex-2-enoyl-CoA + NADPH + H+ <=> Hexanoyl-CoA + NADP+ (R06985, EC 1.3.1.38). Catalysed by mitochondrial enoyl-[acyl-carrier protein] reductase / trans-2-enoyl-CoA reductase: 114372882.
  trans-Oct-2-enoyl-CoA => Octanoyl-CoA. Octanoyl-CoA + NADP+ <=> trans-Oct-2-enoyl-CoA + NADPH + H+ (R03776, EC 1.3.1.38). Catalysed by mitochondrial enoyl-[acyl-carrier protein] reductase / trans-2-enoyl-CoA reductase: 114372882.
  trans-Dec-2-enoyl-CoA => Decanoyl-CoA. Decanoyl-CoA + NADP+ <=> trans-Dec-2-enoyl-CoA + NADPH + H+ (R04753, EC 1.3.1.38). Catalysed by mitochondrial enoyl-[acyl-carrier protein] reductase / trans-2-enoyl-CoA reductase: 114372882.
  2-trans-Dodecenoyl-CoA => Lauroyl-CoA. Lauroyl-CoA + NADP+ <=> 2-trans-Dodecenoyl-CoA + NADPH + H+ (R03856, EC 1.3.1.38). Catalysed by mitochondrial enoyl-[acyl-carrier protein] reductase / trans-2-enoyl-CoA reductase: 114372882.
  trans-Tetradec-2-enoyl-CoA => Tetradecanoyl-CoA. Tetradecanoyl-CoA + NADP+ <=> trans-Tetradec-2-enoyl-CoA + NADPH + H+ (R03989, EC 1.3.1.38). Catalysed by mitochondrial enoyl-[acyl-carrier protein] reductase / trans-2-enoyl-CoA reductase: 114372882.
  trans-Hexadec-2-enoyl-CoA => Palmitoyl-CoA. Palmitoyl-CoA + NADP+ <=> trans-Hexadec-2-enoyl-CoA + NADPH + H+ (R01278, EC 1.3.1.38). Catalysed by mitochondrial enoyl-[acyl-carrier protein] reductase / trans-2-enoyl-CoA reductase: 114372882.
  Palmitoyl-CoA => Hexadecanoic acid. Palmitoyl-CoA + H2O <=> CoA + Hexadecanoic acid (R01274, EC 3.1.2.2, 3.1.2.22). Catalysed by acyl-coenzyme A thioesterase 1/2/4: 114394513, 114394514, 114405748, 114418442, 114425229; palmitoyl-protein thioesterase: 114378774, 114397412, 114423509.
  Malonyl-CoA + Very-long-chain acyl-CoA => Very-long-chain 3-oxoacyl-CoA. Very-long-chain acyl-CoA + Malonyl-CoA <=> Very-long-chain 3-oxoacyl-CoA + CO2 + CoA (R10825, EC 2.3.1.199). Catalysed by 3-ketoacyl-CoA synthase: 114369801, 114370306, 114370513, 114371947, 114372330, 114374690, 114375255, 114375327, 114377397, 114378045, 114384894, 114386480, 114386805, 114387304, 114387756, 114393011, 114393216, 114393407, 114401276, 114402266, 114402889, 114403765, 114407831, 114408874, 114409588, 114411716, 114412381, 114414484, 114414877, 114416702, 114424429, 114425678.
  Very-long-chain 3-oxoacyl-CoA => Very-long-chain (3R)-3-hydroxyacyl-CoA. Very-long-chain (3R)-3-hydroxyacyl-CoA + NADP+ <=> Very-long-chain 3-oxoacyl-CoA + NADPH + H+ (R10826, EC 1.1.1.330). Catalysed by 17beta-estradiol 17-dehydrogenase / very-long-chain 3-oxoacyl-CoA reductase: 114382720, 114396332, 114396510, 114424596.
  Very-long-chain (3R)-3-hydroxyacyl-CoA => Very-long-chain trans-2,3-dehydroacyl-CoA. Very-long-chain (3R)-3-hydroxyacyl-CoA <=> Very-long-chain trans-2,3-dehydroacyl-CoA + H2O (R10827, EC 4.2.1.134). Catalysed by very-long-chain (3R)-3-hydroxyacyl-CoA dehydratase: 114370453, 114376730, 114394875, 114423087.
  Very-long-chain trans-2,3-dehydroacyl-CoA => Long-chain acyl-CoA. Very-long-chain acyl-CoA + NADP+ <=> Very-long-chain trans-2,3-dehydroacyl-CoA + NADPH + H+ (R10828, EC 1.3.1.93). Catalysed by very-long-chain enoyl-CoA reductase: 114385421, 114400569.
  Long-chain acyl-CoA => Long-chain fatty acid. Long-chain acyl-CoA + H2O <=> Long-chain fatty acid + CoA (R09450, EC 3.1.2.2). Catalysed by acyl-coenzyme A thioesterase 1/2/4: 114394513, 114394514, 114405748, 114418442, 114425229.

Modules complete in this genome:
  Fatty acid elongation in endoplasmic reticulum (M00415)
